L-threonine biosynthesis in Carboxydothermus islandicus

Class: Amino-acid biosynthesis. Proteins placed by automatic annotation (unreviewed entries).

Sub-pathway: L-threonine from L-aspartate
Step 1 of 5: aspartate kinase (EC 2.7.2.4). Genes: ciss_13650 (A0A1L8D2M1), ciss_22400 (A0A1L8D5F1)
  L-aspartate + ATP = 4-phospho-L-aspartate + ADP [RHEA:23776]
Step 2 of 5: aspartate-semialdehyde dehydrogenase (EC 1.2.1.11). Genes: asd (ciss_22390, A0A1L8D525)
  L-aspartate 4-semialdehyde + phosphate + NADP(+) = 4-phospho-L-aspartate + NADPH + H(+) [RHEA:24284]
Step 3 of 5: homoserine dehydrogenase (EC 1.1.1.3). Genes: ciss_13680 (A0A1L8D2M2)
  L-homoserine + NADP(+) = L-aspartate 4-semialdehyde + NADPH + H(+) [RHEA:15761]
Step 4 of 5: homoserine kinase (EC 2.7.1.39). Genes: thrB (ciss_13660, A0A1L8D2P8)
  L-homoserine + ATP = O-phospho-L-homoserine + ADP + H(+) [RHEA:13985]
Step 5 of 5: threonine synthase (EC 4.2.3.1). Genes: ciss_13670 (A0A1L8D2V5)
  O-phospho-L-homoserine + H2O = L-threonine + phosphate [RHEA:10840]
